Organism: Setaria viridis. Proteins placed by automatic annotation (unreviewed entries).

Sub-pathway: (S)-malate from isocitrate
Step 1 of 2: isocitrate lyase (EC 4.1.3.1). Genes: SEVIR_2G348000v2 (A0A4U6VYH3)
  D-threo-isocitrate = glyoxylate + succinate [RHEA:13245]
Step 2 of 2: malate synthase (EC 2.3.3.9). Genes: SEVIR_7G153200v2 (A0A4U6TQD1)
  glyoxylate + acetyl-CoA + H2O = (S)-malate + CoA + H(+) [RHEA:18181]

Pathway: glyoxylate cycle (carbohydrate metabolism) in Setaria viridis.
